Organism: Corynebacterium efficiens YS-314. Proteins placed by automatic annotation (unreviewed entries).

Sub-pathway: phenylpyruvate from prephenate
Step 1 of 1: prephenate dehydratase (EC 4.2.1.51). Genes: pheA (Q8FLX7)
  prephenate + H(+) = 3-phenylpyruvate + CO2 + H2O [RHEA:21648]

Pathway: L-phenylalanine biosynthesis (amino-acid biosynthesis) in Corynebacterium efficiens YS-314.
